A KEGG organism pathway
Organism: Blautia hydrogenotrophica (Prokaryotes > Bacteria > Clostridia > Blautia)
Derived from the reference map by orthology, which does not show that the pathway is active here.

[Reaction sequence 1]
1. Glycine + Lipoylprotein <=> [Protein]-S8-aminomethyldihydrolipoyllysine + CO2 (R03425, EC 1.4.4.2). Catalysed by glycine cleavage system P protein (glycine dehydrogenase) subunit 1: gcvPA (BLHYD_06970); glycine cleavage system P protein (glycine dehydrogenase) subunit 2: gcvPB (BLHYD_06980).
2. [Protein]-S8-aminomethyldihydrolipoyllysine + Tetrahydrofolate <=> Dihydrolipoylprotein + 5,10-Methylenetetrahydrofolate + Ammonia (R04125, EC 2.1.2.10). Catalysed by glycine cleavage system T protein (aminomethyltransferase): gcvT (BLHYD_06950).
3. Dihydrolipoylprotein => Lipoylprotein. Dihydrolipoylprotein + NAD+ <=> Lipoylprotein + NADH + H+ (R03815, EC 1.8.1.4). Catalysed by dihydrolipoyl dehydrogenase: lpd (BLHYD_07270), pdhD (BLHYD_18140).
4. From the substrate of step 2: Glycine + Tetrahydrofolate => Ammonia + 5,10-Methylenetetrahydrofolate. Glycine + Tetrahydrofolate + NAD+ <=> 5,10-Methylenetetrahydrofolate + Ammonia + CO2 + NADH + H+ (R01221, EC 1.4.1.27). Catalysed by glycine cleavage system P protein (glycine dehydrogenase) subunit 1: gcvPA; glycine cleavage system P protein (glycine dehydrogenase) subunit 2: gcvPB; dihydrolipoyl dehydrogenase: lpd, pdhD; glycine cleavage system T protein (aminomethyltransferase): gcvT; glycine cleavage system H protein: gcvH_1 (BLHYD_06960), gcvH_2 (BLHYD_18110).

[Reaction sequence 2 (genes listed for only part of it)]
1. L-Aspartate => 4-Phospho-L-aspartate. ATP + L-Aspartate <=> ADP + 4-Phospho-L-aspartate (R00480, EC 2.7.2.4). Catalysed by aspartate kinase: yclM (BLHYD_08150).
2. 4-Phospho-L-aspartate => L-Aspartate 4-semialdehyde. L-Aspartate 4-semialdehyde + Orthophosphate + NADP+ <=> 4-Phospho-L-aspartate + NADPH + H+ (R02291, EC 1.2.1.11). Catalysed by aspartate-semialdehyde dehydrogenase: asd2 (BLHYD_17720).
3. L-Aspartate 4-semialdehyde <=> L-Homoserine. L-Homoserine + NAD+ <=> L-Aspartate 4-semialdehyde + NADH + H+ (R01773, EC 1.1.1.3). Catalysed by homoserine dehydrogenase: hom_1 (BLHYD_03510), hom_2 (BLHYD_20380). Alternatively: L-Homoserine + NADP+ <=> L-Aspartate 4-semialdehyde + NADPH + H+ (R01775, EC 1.1.1.3). Catalysed by homoserine dehydrogenase: hom_1, hom_2.
4. L-Homoserine => O-Phospho-L-homoserine. Reaction R01771. No gene is listed for this step.
5. O-Phospho-L-homoserine => L-Threonine. O-Phospho-L-homoserine + H2O <=> L-Threonine + Orthophosphate (R01466, EC 4.2.3.1). Catalysed by threonine synthase: thrC (BLHYD_21540).

[Reaction sequence 3 (genes listed for only part of it)]
1. 3-Phospho-D-glycerate <=> 3-Phosphonooxypyruvate. 3-Phospho-D-glycerate + NAD+ <=> 3-Phosphonooxypyruvate + NADH + H+ (R01513, EC 1.1.1.95). Catalysed by D-3-phosphoglycerate dehydrogenase / 2-oxoglutarate reductase: BLHYD_09800, BLHYD_11530, serA (BLHYD_18720), ghrB_3 (BLHYD_32670), BLHYD_34290.
2. 3-Phosphonooxypyruvate <=> O-Phospho-L-serine. O-Phospho-L-serine + 2-Oxoglutarate <=> 3-Phosphonooxypyruvate + L-Glutamate (R04173, EC 2.6.1.52). Catalysed by phosphoserine aminotransferase: serC (BLHYD_18730).
3. O-Phospho-L-serine => L-Serine. Reaction R00582. No gene is listed for this step.

[Further reactions]
* Glycine <=> L-Serine. 5,10-Methylenetetrahydrofolate + Glycine + H2O <=> Tetrahydrofolate + L-Serine (R00945, EC 2.1.2.1). Catalysed by glycine hydroxymethyltransferase: glyA_1 (BLHYD_00830), glyA_2 (BLHYD_08910), glyA_3 (BLHYD_09890), glyA_4 (BLHYD_31130).
* L-Serine => Pyruvate. L-Serine <=> Pyruvate + Ammonia (R00220, EC 4.3.1.17, 4.3.1.19). Catalysed by L-serine dehydratase: sdhB (BLHYD_01440), sdhA (BLHYD_01450); threonine dehydratase: tdcB (BLHYD_15020).
* L-Threonine <=> Glycine. L-Threonine <=> Glycine + Acetaldehyde (R00751, EC 4.1.2.48). Catalysed by threonine aldolase: ltaE (BLHYD_08460).
* Glycine <=> L-Allothreonine. L-Allothreonine <=> Glycine + Acetaldehyde (R06171, EC 4.1.2.48). Catalysed by threonine aldolase: ltaE.
* L-Threonine => 2-Oxobutanoate. L-Threonine <=> 2-Oxobutanoate + Ammonia (R00996, EC 4.3.1.19). Catalysed by threonine dehydratase: tdcB.
* L-Serine <=> D-Serine (R00589, EC 5.1.1.10). Catalysed by amino-acid racemase: ygeA (BLHYD_02490).
* D-Serine <=> Pyruvate. D-Serine <=> Pyruvate + Ammonia (R00221, EC 4.3.1.18). Catalysed by D-serine dehydratase: dsdA (BLHYD_01300).
* L-Serine => L-Tryptophan. L-Serine + Indoleglycerol phosphate <=> L-Tryptophan + D-Glyceraldehyde 3-phosphate + H2O (R02722, EC 4.2.1.20). Catalysed by tryptophan synthase alpha chain: trpA (BLHYD_29100); tryptophan synthase beta chain: trpB (BLHYD_29110).
* D-Glycerate <=> Hydroxypyruvate. D-Glycerate + NAD+ <=> Hydroxypyruvate + NADH + H+ (R01388, EC 1.1.1.29, 1.1.1.81). Catalysed by glycerate dehydrogenase: hpr_3 (BLHYD_08780), hpr_4 (BLHYD_26860), hpr_5 (BLHYD_31370), hpr_6 (BLHYD_33670); glyoxylate/hydroxypyruvate/2-ketogluconate reductase: ghrB_1 (BLHYD_11390).
* D-Glycerate <=> Hydroxypyruvate. D-Glycerate + NADP+ <=> Hydroxypyruvate + NADPH + H+ (R01392, EC 1.1.1.79, 1.1.1.81). Catalysed by glyoxylate/hydroxypyruvate/2-ketogluconate reductase: ghrB_1.
* D-Glycerate => 2-Phospho-D-glycerate. D-Glycerate + ATP <=> 2-Phospho-D-glycerate + ADP (R08572, EC 2.7.1.165). Catalysed by glycerate 2-kinase: garK (BLHYD_02310); glycerate 2-kinase: BLHYD_03580.
* 2-Phospho-D-glycerate <=> 3-Phospho-D-glycerate (R01518, EC 5.4.2.12). Catalysed by 2,3-bisphosphoglycerate-independent phosphoglycerate mutase: gpmI (BLHYD_20370); 2,3-bisphosphoglycerate-independent phosphoglycerate mutase: apgM (BLHYD_03520).

Name of this pathway: Glycine, serine and threonine metabolism - Blautia hydrogenotrophica
KEGG pathway bhv00260
Class: Metabolism > Amino acid metabolism

[Modules complete in this genome]
* Glycine cleavage system (M00621)
